Pathway: Methane metabolism - Streptomyces fungicidicus
KEGG pathway sfug00680
Organism: Streptomyces fungicidicus (Prokaryotes > Bacteria > Actinomycetota > Streptomyces)
Derived from the reference map by orthology, which does not show that the pathway is active here.
Class: Metabolism > Energy metabolism

Methane is metabolized principally by methanotrophs and methanogens in the global carbon cycle. Methanotrophs consume methane as the only source of carbon, while methanogens produce methane as a metabolic byproduct. Methylotrophs, which are microorganisms that can obtain energy for growth by oxidizing one-carbon compounds, such as methanol and methane, are situated between methanotrophs and methanogens. Methanogens can obtain energy for growth by converting a limited number of substrates to methane under anaerobic conditions. Three types of methanogenic pathways are known: CO2 to methane, methanol to methane, and acetate to methane. Methanogens use 2-mercaptoethanesulfonate (CoM; coenzyme M) as the terminal methyl carrier in methanogenesis and have four enzymes for CoM biosynthesis. Coenzyme B-Coenzyme M heterodisulfide reductase (Hdr), requiring for the final reaction steps of methanogenic pathway, is divided into two types: cytoplasmic HdrABC in most methanogens and membrane-bound HdrED in Methanosarcina species. In methanotrophs and methyltrophs methane is oxidized to form formaldehyde, which is at the diverging point for further oxidation to CO2 for energy source and assimilation for biosynthesis. There are three pathways that convert formaldehyde to C2 or C3 compounds: serine pathway, ribulose monophosphate pathway, and xylulose monophosphate pathway. The first two pathways are found in prokaryotes and the third is found in yeast. As a special case of methylotrophs, various amines can be used as carbon sources in trimethylamine metabolism.

Serine biosynthesis, glycerate-3P => serine (module M00020, complete in this genome)
(1) 3-Phospho-D-glycerate => 3-Phosphonooxypyruvate. 3-Phospho-D-glycerate + NAD+ <=> 3-Phosphonooxypyruvate + NADH + H+ (R01513, EC 1.1.1.95). Catalysed by D-3-phosphoglycerate dehydrogenase / 2-oxoglutarate reductase: CNQ36_27795.
(2) 3-Phosphonooxypyruvate => O-Phospho-L-serine. O-Phospho-L-serine + 2-Oxoglutarate <=> 3-Phosphonooxypyruvate + L-Glutamate (R04173, EC 2.6.1.52). Catalysed by phosphoserine aminotransferase: CNQ36_15305.
(3) O-Phospho-L-serine => L-Serine. O-Phospho-L-serine + H2O <=> L-Serine + Orthophosphate (R00582, EC 3.1.3.3). Catalysed by phosphoserine phosphatase: serB (CNQ36_07725).

F420 biosynthesis, archaea (module M00378, partly present)
(1) 5-Amino-6-(1-D-ribitylamino)uracil => 5-Amino-5-(4-hydroxybenzyl)-6-(D-ribitylimino)-5,6-dihydrouracil. 5-Amino-6-(1-D-ribitylamino)uracil + L-Tyrosine + S-Adenosyl-L-methionine <=> 5-Amino-5-(4-hydroxybenzyl)-6-(D-ribitylimino)-5,6-dihydrouracil + Iminoglycine + L-Methionine + 5'-Deoxyadenosine (R12161, EC 2.5.1.147). Catalysed by FO synthase: fbiC (CNQ36_15020).
(2) 5-Amino-5-(4-hydroxybenzyl)-6-(D-ribitylimino)-5,6-dihydrouracil => 7,8-Didemethyl-8-hydroxy-5-deazariboflavin. 5-Amino-5-(4-hydroxybenzyl)-6-(D-ribitylimino)-5,6-dihydrouracil + S-Adenosyl-L-methionine <=> 7,8-Didemethyl-8-hydroxy-5-deazariboflavin + Ammonia + L-Methionine + 5'-Deoxyadenosine (R12162, EC 4.3.1.32). Catalysed by FO synthase: fbiC.
(3) New starting compound: (2S)-2-Phospholactate => (2S)-Lactyl-2-diphospho-5'-guanosine. (2S)-2-Phospholactate + GTP <=> (2S)-Lactyl-2-diphospho-5'-guanosine + Diphosphate (R09397, EC 2.7.7.68). Catalysed by 2-phospho-L-lactate/phosphoenolpyruvate guanylyltransferase: cofC (CNQ36_28000).
(4) (2S)-Lactyl-2-diphospho-5'-guanosine + 7,8-Didemethyl-8-hydroxy-5-deazariboflavin => Coenzyme F420-0. 7,8-Didemethyl-8-hydroxy-5-deazariboflavin + (2S)-Lactyl-2-diphospho-5'-guanosine <=> Coenzyme F420-0 + GMP (R09398, EC 2.7.8.28). Catalysed by LPPG:FO 2-phospho-L-lactate transferase: CNQ36_13860.
(5) Coenzyme F420-0 => Coenzyme F420-1. Coenzyme F420-0 + GTP + L-Glutamate <=> Coenzyme F420-1 + GDP + Orthophosphate (R09399, EC 6.3.2.31). Catalysed by dehydro coenzyme F420 reductase / coenzyme F420-0:L-glutamate ligase / coenzyme F420-1:gamma-L-glutamate ligase: CNQ36_13865.
(6) Coenzyme F420-1 => Coenzyme F420. Coenzyme F420-1 + GTP + L-Glutamate <=> Coenzyme F420 + GDP + Orthophosphate (R09400, EC 6.3.2.34). Catalysed by dehydro coenzyme F420 reductase / coenzyme F420-0:L-glutamate ligase / coenzyme F420-1:gamma-L-glutamate ligase: CNQ36_13865.

Formaldehyde assimilation, ribulose monophosphate pathway (module M00345, partly present)
(1) D-Ribulose 5-phosphate + Formaldehyde => D-arabino-Hex-3-ulose 6-phosphate. Reaction R05338. No gene is listed for this step.
(2) D-arabino-Hex-3-ulose 6-phosphate => D-Fructose 6-phosphate. Reaction R05339. No gene is listed for this step.
(3) D-Fructose 6-phosphate => D-Fructose 1,6-bisphosphate. ATP + D-Fructose 6-phosphate <=> ADP + D-Fructose 1,6-bisphosphate (R00756, EC 2.7.1.11). Catalysed by ATP-dependent phosphofructokinase / diphosphate-dependent phosphofructokinase: CNQ36_04715, CNQ36_24730.
(4) D-Fructose 1,6-bisphosphate <=> D-Glyceraldehyde 3-phosphate. D-Fructose 1,6-bisphosphate <=> Glycerone phosphate + D-Glyceraldehyde 3-phosphate (R01068, EC 4.1.2.13). Catalysed by fructose-bisphosphate aldolase, class II: CNQ36_03960, CNQ36_18625.

Further reactions
* Glycine => L-Serine. 5,10-Methylenetetrahydrofolate + Glycine + H2O <=> Tetrahydrofolate + L-Serine (R00945, EC 2.1.2.1). Catalysed by glycine hydroxymethyltransferase: CNQ36_21790, CNQ36_24430, CNQ36_25030.
* 2-Phospho-D-glycerate <=> Phosphoenolpyruvate. 2-Phospho-D-glycerate <=> Phosphoenolpyruvate + H2O (R00658, EC 4.2.1.11). Catalysed by enolase 1/2/3: CNQ36_14145.
* Phosphoenolpyruvate => Oxaloacetate. Orthophosphate + Oxaloacetate <=> H2O + Phosphoenolpyruvate + CO2 (R00345, EC 4.1.1.31). Catalysed by phosphoenolpyruvate carboxylase: CNQ36_14295.
* Oxaloacetate => (S)-Malate. (S)-Malate + NAD+ <=> Oxaloacetate + NADH + H+ (R00342, EC 1.1.1.37). Catalysed by malate dehydrogenase: CNQ36_21735.
* Acetate <=> Acetyl phosphate. ATP + Acetate <=> ADP + Acetyl phosphate (R00315, EC 2.7.2.1). Catalysed by acetate kinase: CNQ36_24720.
* Acetyl phosphate <=> Acetyl-CoA. Acetyl-CoA + Orthophosphate <=> CoA + Acetyl phosphate (R00230, EC 2.3.1.8). Catalysed by phosphate acetyltransferase: CNQ36_24725.
* Acetate <=> Acetyl-CoA. ATP + Acetate + CoA <=> AMP + Diphosphate + Acetyl-CoA (R00235, EC 6.2.1.1). Catalysed by acetyl-CoA synthetase: CNQ36_31550, acs (CNQ36_19175), CNQ36_26500.
* D-Glyceraldehyde 3-phosphate => (5-Formylfuran-3-yl)methyl phosphate. (5-Formylfuran-3-yl)methyl phosphate + Orthophosphate + 2 H2O <=> 2 D-Glyceraldehyde 3-phosphate (R10935, EC 4.2.3.153). Catalysed by (5-formylfuran-3-yl)methyl phosphate synthase: CNQ36_01120.
* (2R)-O-Phospho-3-sulfolactate => (2R)-3-Sulfolactate. (2R)-O-Phospho-3-sulfolactate + H2O <=> (2R)-3-Sulfolactate + Orthophosphate (R05789, EC 3.1.3.71). Catalysed by 2-phosphosulfolactate phosphatase: CNQ36_01250.
* (2R)-3-Sulfolactate => 3-Sulfopyruvate. (2R)-3-Sulfolactate + NAD+ <=> 3-Sulfopyruvate + NADH + H+ (R07136, EC 1.1.1.37). Catalysed by malate dehydrogenase: CNQ36_21735.
* D-Fructose 1,6-bisphosphate => D-Fructose 6-phosphate. D-Fructose 1,6-bisphosphate + H2O <=> D-Fructose 6-phosphate + Orthophosphate (R00762, EC 3.1.3.11). Catalysed by fructose-1,6-bisphosphatase II: glpX (CNQ36_22950).
* L-Serine => 5,10-Methylenetetrahydromethanopterin. L-Serine + 5,6,7,8-Tetrahydromethanopterin <=> 5,10-Methylenetetrahydromethanopterin + Glycine + H2O (R09099, EC 2.1.2.1). Catalysed by glycine hydroxymethyltransferase: CNQ36_21790, CNQ36_24430, CNQ36_25030.
* 2-Phospho-D-glycerate <=> 3-Phospho-D-glycerate (R01518, EC 5.4.2.11). Catalysed by 2,3-bisphosphoglycerate-dependent phosphoglycerate mutase: CNQ36_15795.
* Phosphoenolpyruvate => Enolpyruvoyl-2-diphospho-5'-guanosine. Phosphoenolpyruvate + GTP <=> Enolpyruvoyl-2-diphospho-5'-guanosine + Diphosphate (R12646, EC 2.7.7.105). Catalysed by 2-phospho-L-lactate/phosphoenolpyruvate guanylyltransferase: cofC.
* Enolpyruvoyl-2-diphospho-5'-guanosine + 7,8-Didemethyl-8-hydroxy-5-deazariboflavin => Dehydro coenzyme F420-0. Enolpyruvoyl-2-diphospho-5'-guanosine + 7,8-Didemethyl-8-hydroxy-5-deazariboflavin <=> GMP + Dehydro coenzyme F420-0 (R12648, EC 2.7.8.28). Catalysed by LPPG:FO 2-phospho-L-lactate transferase: CNQ36_13860.
* Dehydro coenzyme F420-0 => Coenzyme F420-0. Coenzyme F420-0 + FMN <=> Dehydro coenzyme F420-0 + Reduced FMN (R12720, EC 1.3.8.17). Catalysed by dehydro coenzyme F420 reductase / coenzyme F420-0:L-glutamate ligase / coenzyme F420-1:gamma-L-glutamate ligase: CNQ36_13865.
* Formate => CO2. Formate + NAD+ <=> H+ + CO2 + NADH (R00519, EC 1.17.1.9). Catalysed by formate dehydrogenase subunit gamma: CNQ36_07100.
* Formaldehyde => Formate. Formaldehyde + NAD+ + H2O <=> Formate + NADH + H+ (R00604, EC 1.2.1.46). Catalysed by glutathione-independent formaldehyde dehydrogenase: CNQ36_08755.
* S-(Hydroxymethyl)glutathione => S-Formylglutathione. S-(Hydroxymethyl)glutathione + NAD+ <=> S-Formylglutathione + NADH + H+ (R06983, EC 1.1.1.284). Catalysed by S-(hydroxymethyl)glutathione dehydrogenase / alcohol dehydrogenase: CNQ36_07210.

Compounds on the reference map, across all species
CO2; Pyruvate; Acetyl-CoA; Acetate; Oxaloacetate; Glycine; Glyoxylate; Formate; L-Serine; Formaldehyde; Phosphoenolpyruvate; L-Tyrosine; D-Fructose 6-phosphate; Tetrahydrofolate; Glycerone phosphate; D-Glyceraldehyde 3-phosphate; Methanol; 5,10-Methylenetetrahydrofolate; (S)-Malate; Hydroxypyruvate; Glycerone; 3-Phospho-D-glycerate; D-Ribulose 5-phosphate; Methylamine; Acetyl phosphate; D-Xylulose 5-phosphate; CO; D-Glycerate; 2-Oxoadipate; D-Fructose 1,6-bisphosphate; Tyramine; Dimethylamine; Trimethylamine; Sulfoacetaldehyde; 2-Phospho-D-glycerate; Methanofuran; Coenzyme F420; Formylmethanofuran; O-Phospho-L-serine; S-Formylglutathione; N-Methyl-L-glutamate; Reduced coenzyme F420; Trimethylamine N-oxide; 5,6,7,8-Tetrahydromethanopterin; 5-Formyl-5,6,7,8-tetrahydromethanopterin; Methane; 3-Phosphonooxypyruvate; Coenzyme M; 2-(Methylthio)ethanesulfonate; 5,10-Methenyltetrahydromethanopterin; L-Malyl-CoA; 5,10-Methylenetetrahydromethanopterin; 5-Methyl-5,6,7,8-tetrahydromethanopterin; Coenzyme B; 5-Amino-6-(1-D-ribitylamino)uracil; Coenzyme M 7-mercaptoheptanoylthreonine-phosphate heterodisulfide; 3-Sulfopyruvate; D-arabino-Hex-3-ulose 6-phosphate; (2R)-O-Phospho-3-sulfolactate; (2R)-3-Sulfolactate; S-(Hydroxymethyl)glutathione; (R)-(Homo)2-citrate; 2-Oxopimelate; 2-Oxosuberate; 7-Oxoheptanoic acid; 7-Mercaptoheptanoic acid; 7-Mercaptoheptanoylthreonine; (-)-threo-Iso(homo)2-citrate; (R)-(Homo)3-citrate; (-)-threo-Iso(homo)3-citrate; 5-Methyl-H4SPT; Tetrahydrosarcinapterin; Coenzyme F420-3; Coenzyme F420-1; Coenzyme F420-0; 7,8-Didemethyl-8-hydroxy-5-deazariboflavin; (2S)-Lactyl-2-diphospho-5'-guanosine; (2S)-2-Phospholactate; cis-(Homo)2-aconitate; cis-(Homo)3-aconitate; gamma-Glutamyltyramine; (5-Formylfuran-3-yl)methyl phosphate; [5-(Aminomethyl)furan-3-yl]methyl phosphate; [5-(Aminomethyl)furan-3-yl]methyl diphosphate; (4-{4-[2-(gamma-L-Glutamylamino)ethyl]phenoxymethyl}furan-2-yl)methanamine; 5-Amino-5-(4-hydroxybenzyl)-6-(D-ribitylimino)-5,6-dihydrouracil; Dehydro coenzyme F420-0; Enolpyruvoyl-2-diphospho-5'-guanosine

Modules complete in this genome
* Serine biosynthesis, glycerate-3P => serine (M00020)

Related pathways
* Glycolysis / Gluconeogenesis; Pentose phosphate pathway; Glycine, serine and threonine metabolism; Lysine biosynthesis; Glyoxylate and dicarboxylate metabolism; Other carbon fixation pathways; Riboflavin metabolism; Folate biosynthesis; Nitrogen metabolism; Sulfur metabolism
